# Mismatch repair - Dehalogenimonas sp. WBC-2
KEGG pathway dew03430
Organism: Dehalogenimonas sp. WBC-2 (Prokaryotes > Bacteria > Chloroflexota > Dehalogenimonas)
Genes are placed on KEGG's reference pathway by orthology. The organism may not use every step.
Class: Genetic Information Processing > Replication and repair

[Genes]
  mutS (DGWBC_1147): DNA mismatch repair protein MutS [K03555]
  DGWBC_0772: recombination inhibitory protein MutS2 [K07456]
  mutL (DGWBC_0570): MutL [K03572]
  uvrD_pcrA (DGWBC_1167): ATP-dependent DNA helicase UvrD/PcrA [K03657; EC 5.6.2.4]
  DGWBC_1182: ATP-dependent DNA helicase UvrD/PcrA [K03657; EC 5.6.2.4]
  recJ (DGWBC_1014): single-stranded-DNA-specific exonuclease RecJ [K07462; EC 3.1.-.-]
  DGWBC_0967: single-stranded DNA-binding protein [K03111]
  DGWBC_0030: DNA polymerase III alpha subunit [K02337; EC 2.7.7.7]
  DGWBC_1166: DNA polymerase III beta subunit [K02338; EC 2.7.7.7]
  DGWBC_0926: DNA polymerase III subunits gamma and tau [K02343; EC 2.7.7.7]
  DGWBC_0211: DNA polymerase III delta subunit [K02340; EC 2.7.7.7]
  DGWBC_0824: DNA polymerase III subunits gamma and tau [K02341; EC 2.7.7.7]
  DGWBC_1021: DNA ligase [K01972; EC 6.5.1.2]
